Organism: Agrococcus carbonis. Proteins placed by automatic annotation (unreviewed entries).

Sub-pathway: L-histidine from 5-phospho-alpha-D-ribose 1-diphosphate
Step 1 of 9: ATP phosphoribosyltransferase (EC 2.4.2.17). Genes: hisG (SAMN04489719_0225, A0A1H1KXW6)
  1-(5-phospho-beta-D-ribosyl)-ATP + diphosphate = 5-phospho-alpha-D-ribose 1-diphosphate + ATP [RHEA:18473]
Step 2 of 9: phosphoribosyl-ATP diphosphatase (EC 3.6.1.31). Genes: hisE (SAMN04489719_0226, A0A1H1KYL3)
  1-(5-phospho-beta-D-ribosyl)-ATP + H2O = 1-(5-phospho-beta-D-ribosyl)-5'-AMP + diphosphate + H(+) [RHEA:22828]
Step 3 of 9: phosphoribosyl-AMP cyclohydrolase (EC 3.5.4.19); phosphoribosyl-ATP diphosphatase (EC 3.6.1.31). Genes: hisI (SAMN04489719_0223, A0A1H1KWV6)
  1-(5-phospho-beta-D-ribosyl)-5'-AMP + H2O = 1-(5-phospho-beta-D-ribosyl)-5-[(5-phospho-beta-D-ribosylamino)methylideneamino]imidazole-4-carboxamide [RHEA:20049]
  1-(5-phospho-beta-D-ribosyl)-ATP + H2O = 1-(5-phospho-beta-D-ribosyl)-5'-AMP + diphosphate + H(+) [RHEA:22828]
Step 4 of 9: 1-(5-phosphoribosyl)-5-[(5-phosphoribosylamino)methylideneamino]imidazole-4-carboxamide isomerase (EC 5.3.1.16). Genes: hisA (SAMN04489719_2425, A0A1H1SKG1)
  1-(5-phospho-beta-D-ribosyl)-5-[(5-phospho-beta-D-ribosylamino)methylideneamino]imidazole-4-carboxamide = 5-[(5-phospho-1-deoxy-D-ribulos-1-ylimino)methylamino]-1-(5-phospho-beta-D-ribosyl)imidazole-4-carboxamide [RHEA:15469]
Step 5 of 9: imidazole glycerol-phosphate synthase (EC 4.3.2.10). Genes: hisF (SAMN04489719_0224, A0A1H1KWZ5)
  5-[(5-phospho-1-deoxy-D-ribulos-1-ylimino)methylamino]-1-(5-phospho-beta-D-ribosyl)imidazole-4-carboxamide + L-glutamine = D-erythro-1-(imidazol-4-yl)glycerol 3-phosphate + 5-amino-1-(5-phospho-beta-D-ribosyl)imidazole-4-carboxamide + L-glutamate + H(+) [RHEA:24793]
Step 5 of 9: imidazole glycerol-phosphate synthase (EC 4.3.2.10); glutaminase (EC 3.5.1.2). Genes: hisH (SAMN04489719_2424, A0A1H1SK86)
  5-[(5-phospho-1-deoxy-D-ribulos-1-ylimino)methylamino]-1-(5-phospho-beta-D-ribosyl)imidazole-4-carboxamide + L-glutamine = D-erythro-1-(imidazol-4-yl)glycerol 3-phosphate + 5-amino-1-(5-phospho-beta-D-ribosyl)imidazole-4-carboxamide + L-glutamate + H(+) [RHEA:24793]
  L-glutamine + H2O = L-glutamate + NH4(+) [RHEA:15889]
Step 6 of 9: imidazoleglycerol-phosphate dehydratase (EC 4.2.1.19). Genes: hisB (SAMN04489719_2423, A0A1H1SJZ6)
  D-erythro-1-(imidazol-4-yl)glycerol 3-phosphate = 3-(imidazol-4-yl)-2-oxopropyl phosphate + H2O [RHEA:11040]
Step 7 of 9: histidinol-phosphate transaminase (EC 2.6.1.9). Genes: hisC (SAMN04489719_1568, A0A1H1PIX8), hisC (SAMN04489719_2422, A0A1H1SJR8)
  L-histidinol phosphate + 2-oxoglutarate = 3-(imidazol-4-yl)-2-oxopropyl phosphate + L-glutamate [RHEA:23744]
Step 9 of 9: histidinol dehydrogenase (EC 1.1.1.23). Genes: hisD (SAMN04489719_2540, A0A1H1SZV7)
  L-histidinol + 2 NAD(+) + H2O = L-histidine + 2 NADH + 3 H(+) [RHEA:20641]

Pathway: L-histidine biosynthesis (amino-acid biosynthesis) in Agrococcus carbonis.
